# Sulfur metabolism - Pseudomonas syringae pv. tomato DC3000
KEGG pathway pst00920
Organism: Pseudomonas syringae pv. tomato DC3000 (Prokaryotes > Bacteria > other Gammaproteobacteria > Pseudomonas)
Derived from the reference map by orthology, which does not show that the pathway is active here.
Class: Metabolism > Energy metabolism

[Assimilatory sulfate reduction, sulfate => H2S (module M00176, complete in this genome)]
1) Sulfate <=> Adenylyl sulfate. ATP + Sulfate <=> Diphosphate + Adenylyl sulfate (R00529, EC 2.7.7.4). Catalysed by bifunctional enzyme CysN/CysC: cysN_C (PSPTO_4432); sulfate adenylyltransferase subunit 2: cysD (PSPTO_4433).
2) Adenylyl sulfate => 3'-Phosphoadenylyl sulfate. ATP + Adenylyl sulfate <=> ADP + 3'-Phosphoadenylyl sulfate (R00509, EC 2.7.1.25). Catalysed by adenylylsulfate kinase: cysC (PSPTO_5557); bifunctional enzyme CysN/CysC: cysN_C.
3) 3'-Phosphoadenylyl sulfate => Sulfite. Thioredoxin + 3'-Phosphoadenylyl sulfate <=> Thioredoxin disulfide + Sulfite + Adenosine 3',5'-bisphosphate (R02021, EC 1.8.4.8). Catalysed by phosphoadenosine phosphosulfate reductase: cysH (PSPTO_2280).
4) Sulfite <=> Hydrogen sulfide. Hydrogen sulfide + 3 NADP+ + 3 H2O <=> Sulfite + 3 NADPH + 3 H+ (R00858, EC 1.8.1.2). Catalysed by sulfite reductase (NADPH) flavoprotein alpha-component: PSPTO_4569; sulfite reductase (NADPH) hemoprotein beta-component: cysI (PSPTO_2730).

[Cysteine biosynthesis, serine => cysteine (module M00021, complete in this genome)]
1) L-Serine => O-Acetyl-L-serine. L-Serine + Acetyl-CoA <=> O-Acetyl-L-serine + CoA (R00586, EC 2.3.1.30). Catalysed by serine O-acetyltransferase: cysE (PSPTO_1421), PSPTO_5178.
2) O-Acetyl-L-serine + Hydrogen sulfide => L-Cysteine. O-Acetyl-L-serine + Hydrogen sulfide <=> L-Cysteine + Acetate (R00897, EC 2.5.1.47). Catalysed by cysteine synthase: cysK (PSPTO_3902).

[Further reactions]
  3-(Methylthio)propanoyl-CoA => 3-(Methylthio)acryloyl-CoA. 3-(Methylthio)propanoyl-CoA + Acceptor <=> 3-(Methylthio)acryloyl-CoA + Reduced acceptor (R11130, EC 1.3.99.41). Catalysed by 3-(methylsulfanyl)propanoyl-CoA dehydrogenase: PSPTO_0506, PSPTO_0500.
  3'-Phosphoadenylyl sulfate => Adenylyl sulfate. 3'-Phosphoadenylyl sulfate + H2O <=> Adenylyl sulfate + Orthophosphate (R00508, EC 3.1.3.7). Catalysed by 3'(2'), 5'-bisphosphate nucleotidase: cysQ (PSPTO_5401).
  O-Succinyl-L-homoserine + Hydrogen sulfide => Succinate + L-Homocysteine. O-Succinyl-L-homoserine + Hydrogen sulfide <=> L-Homocysteine + Succinate (R01288, EC 2.5.1.-). Catalysed by O-succinylhomoserine sulfhydrylase: metZ (PSPTO_3810).
  Hydrogen sulfide => Polysulfide. n Hydrogen sulfide + n Quinone <=> Polysulfide + n Hydroquinone (R10152, EC 1.8.5.4). Catalysed by sulfide:quinone oxidoreductase: PSPTO_0109.
  Thiosulfate => Sulfite. Thiosulfate + Cyanide ion <=> Sulfite + Thiocyanate (R01931, EC 2.8.1.1). Catalysed by thiosulfate/3-mercaptopyruvate sulfurtransferase: PSPTO_0420; thiosulfate sulfurtransferase: PSPTO_0548.
  L-Homoserine => O-Succinyl-L-homoserine. Succinyl-CoA + L-Homoserine <=> CoA + O-Succinyl-L-homoserine (R01777, EC 2.3.1.46). Catalysed by homoserine O-acetyltransferase/O-succinyltransferase: PSPTO_5049.
  Alkanesulfonate => Sulfite. Alkanesulfonate + Reduced FMN + Oxygen <=> Aldehyde + FMN + Sulfite + H2O (R07210, EC 1.14.14.5). Catalysed by FMN reductase: ssuE (PSPTO_3451); alkanesulfonate monooxygenase: ssuD (PSPTO_3466), PSPTO_1795.
  Dimethyl sulfone => Methanesulfonic acid. Dimethyl sulfone + 2 Reduced FMN + 2 Oxygen <=> Methanesulfonic acid + Formaldehyde + 2 FMN + 2 H2O (R10203, EC 1.14.14.35). Catalysed by dimethylsulfone monooxygenase: PSPTO_2590.
  Methanesulfonic acid => Sulfite. Methanesulfonic acid + Reduced FMN + Oxygen <=> FMN + Sulfite + H2O + Formaldehyde (R10206, EC 1.14.14.34, 1.14.14.5). Catalysed by FMN reductase: ssuE; alkanesulfonate monooxygenase: ssuD, PSPTO_1795.

[Other genes on the map]
  PSPTO_3625: sulfate ABC transporter, periplasmic sulfate-binding protein [K02048]
  sbp (PSPTO_0308): sulfate-binding protein [K23163]
  cysT (PSPTO_0309): sulfate ABC transporter, permease protein CysT [K02046]
  PSPTO_0310: sulfate ABC transporter, permease protein CysW [K02047]
  cysA (PSPTO_0311): sulfate ABC transporter, ATP-binding protein CysA [K02045; EC 7.3.2.3]
  tauA (PSPTO_5319): taurine ABC transporter, periplasmic taurine-binding protein [K15551]
  tauC (PSPTO_5321): taurine ABC transporter, permease protein [K15552]
  tauB (PSPTO_5320): taurine ABC transporter, ATP-binding protein [K10831; EC 7.6.2.7]
  PSPTO_2788: ABC transporter, periplasmic substrate-binding protein [K15553]
  PSPTO_1791: ABC transporter, periplasmic substrate-binding protein, aliphatic sulfonates family [K15553]
  PSPTO_5316: sulfonate ABC transporter, periplasmic sulfonate-binding protein, putative [K15553]
  PSPTO_0350: sulfonate ABC transporter, periplasmic sulfonate-binding protein, putative [K15553]
  PSPTO_2423: ABC transporter, periplasmic substrate-binding protein, aliphatic sulfonates family [K15553]
  PSPTO_1788: ABC transporter, periplasmic substrate-binding protein, aliphatic sulfonates family [K15553]
  PSPTO_5195: ABC transporter, periplasmic substrate-binding protein [K15553]
  PSPTO_2486: ABC transporter, periplasmic substrate-binding protein, putative [K15553]
  ssuC (PSPTO_5315): aliphatic sulfonates ABC transporter, permease protein [K15554]
  PSPTO_1796: sulfonate ABC transporter, permease protein, putative [K15554]
  PSPTO_2787: ABC transporter, permease protein [K15554]
  PSPTO_5196: ABC transporter, permease protein [K15554]
  PSPTO_5314: aliphatic sulfonates ABC transporter, ATP-binding protein [K15555; EC 7.6.2.14]
  PSPTO_1797: sulfonate ABC transporter, ATP-binding protein, putative [K15555; EC 7.6.2.14]
  PSPTO_2786: ABC transporter, ATP-binding protein [K15555; EC 7.6.2.14]
  PSPTO_5197: ABC transporter, ATP-binding protein [K15555; EC 7.6.2.14]

[Modules complete in this genome]
  Cysteine biosynthesis, serine => cysteine (M00021)
  Assimilatory sulfate reduction, sulfate => H2S (M00176)
